Pentose phosphate pathway in Porphyromonas cangingivalis

Class: Carbohydrate degradation. Proteins placed by automatic annotation (unreviewed entries).

Sub-pathway: D-glyceraldehyde 3-phosphate and beta-D-fructose 6-phosphate from D-ribose 5-phosphate and D-xylulose 5-phosphate (non-oxidative stage)
Step 2 of 3: transaldolase (EC 2.2.1.2). Genes: tal (HQ35_01715, A0A0A2EVK7)
  D-sedoheptulose 7-phosphate + D-glyceraldehyde 3-phosphate = D-erythrose 4-phosphate + beta-D-fructose 6-phosphate [RHEA:17053]

Sub-pathway: D-ribulose 5-phosphate from D-glucose 6-phosphate (oxidative stage)
Step 1 of 3: glucose-6-phosphate dehydrogenase (NADP(+)) (EC 1.1.1.49); glucose-6-phosphate dehydrogenase [NAD(P)(+)] (EC 1.1.1.363). Genes: zwf (HQ35_01455, A0A0A2EZ04)
  D-glucose 6-phosphate + NADP(+) = 6-phospho-D-glucono-1,5-lactone + NADPH + H(+) [RHEA:15841]
Step 3 of 3: phosphogluconate dehydrogenase (NADP(+)-dependent, decarboxylating) (EC 1.1.1.44). Genes: HQ35_01450 (A0A0A2EVJ3)
  6-phospho-D-gluconate + NADP(+) = D-ribulose 5-phosphate + CO2 + NADPH [RHEA:10116]
